MapMan bin: Nutrient uptake > phosphorus assimilation
Species: Anthoceros agrestis
Database: MapMan bin assignment (PLAZA 5.0)
Identifier: 25.3
Parent bin: Nutrient uptake
Child terms with annotated genes: Nutrient uptake > phosphorus assimilation > phosphate signalling (2); Nutrient uptake > phosphorus assimilation > phosphate uptake (7); Nutrient uptake > phosphorus assimilation > phosphate homeostasis (4)

Nutrient uptake > phosphorus assimilation > phosphate signalling (2):
- AagrBONN_evm.TU.Sc2ySwM_228.2383
- AagrBONN_evm.TU.Sc2ySwM_228.3971

Nutrient uptake > phosphorus assimilation > phosphate uptake (7):
- AagrBONN_evm.TU.Sc2ySwM_228.372
- AagrBONN_evm.TU.Sc2ySwM_228.4757
- AagrBONN_evm.TU.Sc2ySwM_344.1127
- AagrBONN_evm.TU.Sc2ySwM_344.1131
- AagrBONN_evm.TU.Sc2ySwM_344.1223
- AagrBONN_evm.TU.Sc2ySwM_344.3404
- AagrBONN_evm.TU.Sc2ySwM_344.3514

Nutrient uptake > phosphorus assimilation > phosphate homeostasis (4):
AagrBONN_evm.TU.Sc2ySwM_344.3854, AagrBONN_evm.TU.Sc2ySwM_368.2657, AagrBONN_evm.TU.Sc2ySwM_117.3133, AagrBONN_evm.TU.Sc2ySwM_344.3853
